TTYH3
Organism: Homo sapiens
Evidence: text mining, prediction, high-throughput screens or automatic expansion of pathway diagrams; not curated as such by hand
Identifier: Q9C0H2
Protein name: Protein tweety homolog 3

Text-mined or predicted regulation:
Transcription factors without a cited paper, each regulates transcription of TTYH3: BHLHE40, CEBPD, CREM, CTCFL, ELF1, EPAS1, ETV4, FOXP2, HNF4G, KDM5B, KLF5, KLF9, MAX, MAZ, MBD1, MYCN, NEUROD1, NR2F1, NR2F6, PAX5, PROX1, RXRA, SOX9, SREBF2, TFAP4, USF1, ZBTB7A, ZEB1, ZHX2, ZNF175 [ReMap, DoRothEA confidence D]; CEBPA, CTCF, E2F1, ESR1, FOS, MITF, PRDM14, SOX2, STAT1, TFAP2C [PAZAR, DoRothEA confidence D]; EGR1, ZNF263 [PAZAR, ReMap, DoRothEA confidence B]; ETS1 [ARACNe-GTEx, HOCOMOCO, PAZAR, ReMap, DoRothEA confidence A]; HNF4A [ENCODE-proximal, PAZAR, ReMap, DoRothEA confidence B]; MXI1 [HOCOMOCO, ReMap, DoRothEA confidence C]; SNAI2 [JASPAR, ReMap, DoRothEA confidence C]; SP1 [HOCOMOCO, JASPAR, ReMap, DoRothEA confidence C]; TWIST1 [ARACNe-GTEx, ReMap, DoRothEA confidence C]